Organism: Vaccinium macrocarpon
Source: MapMan bin assignment (PLAZA 5.0)

Genes assigned to this bin (7):
vmacro15717, vmacro21666, vmacro15320, vmacro22935, vmacro00727, vmacro17479, vmacro12038

MapMan bin: Carbohydrate metabolism > starch metabolism > biosynthesis > ADP-glucose pyrophosphorylase
Identifier: 3.2.2.3
Parent bin: Carbohydrate metabolism > starch metabolism > biosynthesis
